One subsystem of Lactobacillus otakiensis DSM 19908 = JCM 15040 (Tjmoutinho/Lactobacillus), a genome-scale metabolic model of Lentilactobacillus otakiensis DSM 19908 = JCM 15040: 3 reactions and 5 genes.
The model file names no subsystems; reactions are grouped by the subsystem or pathway that their identifiers have in BiGG, VMH, KEGG or MetaCyc, so a group may be only a fragment of its pathway.

1. 4-hydroxy-5-phenyltetrahydro-1,3-oxazin-2-one:NAD+ oxidoreductase, EC 1.1.1.1
   NAD + 4-Hydroxy-5-phenyltetrahydro-1,3-oxazin-2-one ⇌ NADH + H+ + 5-Phenyl-1,3-oxazinane-2,4-dione  (cytosol)
   Genes: 1423780_._4_._peg_._1024 or 1423780_._4_._peg_._1402 or 1423780_._4_._peg_._1529 or 1423780_._4_._peg_._2120 or 1423780_._4_._peg_._810

2. alcophosphamide:NAD+ oxidoreductase, EC 1.1.1.1
   NADH + H+ + Aldophosphamide ⇌ NAD + Alcophosphamide  (cytosol)
   Genes: 1423780_._4_._peg_._1024 or 1423780_._4_._peg_._1402 or 1423780_._4_._peg_._1529 or 1423780_._4_._peg_._2120 or 1423780_._4_._peg_._810

3. 2-phenyl-1,3-propanediol monocarbamate:NAD+ oxidoreductase, EC 1.1.1.1
   NAD + 2-Phenyl-1,3-propanediol monocarbamate ⇌ NADH + H+ + 3-Carbamoyl-2-phenylpropionaldehyde  (cytosol)
   Genes: 1423780_._4_._peg_._1024 or 1423780_._4_._peg_._1402 or 1423780_._4_._peg_._1529 or 1423780_._4_._peg_._2120 or 1423780_._4_._peg_._810

Genes: 1423780_._4_._peg_._1024, 1423780_._4_._peg_._1402, 1423780_._4_._peg_._1529, 1423780_._4_._peg_._2120, 1423780_._4_._peg_._810

Subsystem: Drug metabolism - cytochrome P450